Phospholipid metabolism in Caldisericum exile AZM16c01

Class: Lipid metabolism. Proteins placed by automatic annotation (unreviewed entries).

Member: acyl phosphate:glycerol-3-phosphate acyltransferase (EC 2.3.1.275). Genes: plsY (CSE_05160, A0A7U6GDY8), plsY (CSE_07820, A0A7U6GEH6), plsY (CSE_13530, A0A7U6GFM4), plsY (CSE_14290, A0A7U6GFP9), plsY (CSE_14460, A0A7U6GFQ9), plsY (CSE_11020, A0A7U6JF91)
  an acyl phosphate + sn-glycerol 3-phosphate = a 1-acyl-sn-glycero-3-phosphate + phosphate [RHEA:34075]
Member: phosphate acyltransferase (EC 2.3.1.274). Genes: plsX (CSE_07070, A0A7U6GEC2)
  a fatty acyl-[ACP] + phosphate = an acyl phosphate + holo-[ACP] [RHEA:42292]
